A KEGG organism pathway
Organism: Stenotrophomonas oahuensis (Prokaryotes > Bacteria > other Gammaproteobacteria > Stenotrophomonas)
Projected from a reference pathway through KEGG orthologs, so not all of it need apply to this organism.

[Reactions]
- sn-Glycerol 3-phosphate => 1-Acyl-sn-glycerol 3-phosphate. sn-Glycerol 3-phosphate + Acyl-CoA <=> 1-Acyl-sn-glycerol 3-phosphate + CoA (R00851, EC 2.3.1.15). Catalysed by glycerol-3-phosphate O-acyltransferase: plsB (PDM29_07555).
- 1-Acylglycerol => Glycerol. 1-Acylglycerol + H2O <=> Glycerol + Fatty acid (R01351, EC 3.1.1.23). Catalysed by acylglycerol lipase: PDM29_08220.
- Glycerol => sn-Glycerol 3-phosphate. ATP + Glycerol <=> ADP + sn-Glycerol 3-phosphate (R00847, EC 2.7.1.30). Catalysed by glycerol kinase: glpK (PDM29_04460).
- 1,2-Diacyl-sn-glycerol => Phosphatidate. ATP + 1,2-Diacyl-sn-glycerol <=> ADP + Phosphatidate (R02240, EC 2.7.1.107). Catalysed by diacylglycerol kinase (ATP): PDM29_11035.
- D-Glycerate => 3-Phospho-D-glycerate. ATP + D-Glycerate <=> ADP + 3-Phospho-D-glycerate (R01514, EC 2.7.1.31). Catalysed by D-glycerate 3-kinase: PDM29_02050.
- Glycerol <=> D-Glyceraldehyde. Glycerol + NADP+ <=> D-Glyceraldehyde + NADPH + H+ (R01041, EC 1.1.1.2). Catalysed by alcohol dehydrogenase (NADP+): PDM29_03850.

The pathway described above: Glycerolipid metabolism - Stenotrophomonas oahuensis
KEGG pathway sou00561
Class: Metabolism > Lipid metabolism
